Transport in Perlucidibaca piscinae DSM 21586
Subsystem of EMBL GEMs Perlucidibaca piscinae DSM 21586, a genome-scale metabolic model of Perlucidibaca piscinae DSM 21586. It holds 37 reactions and 25 genes.
The model file names no subsystems; reactions are grouped by the subsystem or pathway that their identifiers have in BiGG, VMH, KEGG or MetaCyc, so a group may be only a fragment of its pathway.

1. 2 Phosphoglycolate transport inout via proton symport (2PGLYCt6)
   H+ [extracellular space] + 2-Phosphoglycolate [extracellular space] <=> 2-Phosphoglycolate [cytosol] + H+ [cytosol]

2. L asparagine reversible transport via proton symport (ASNt2r)
   L-Asparagine [extracellular space] + H+ [extracellular space] <=> L-Asparagine [cytosol] + H+ [cytosol]

3. L aspartate reversible transport via proton symport (ASPt2r)
   L-Aspartate [extracellular space] + H+ [extracellular space] <=> L-Aspartate [cytosol] + H+ [cytosol]
   Genes: WP_022955412.1

4. Citrate transport in via Mn complex (CITt11)
   Citrate [extracellular space] + H+ [extracellular space] + Mn2+ [extracellular space] => Citrate [cytosol] + H+ [cytosol] + Mn2+ [cytosol]

5. Citrate transport in via Ni complex (CITt12)
   Citrate [extracellular space] + H+ [extracellular space] + Nickel [extracellular space] => Citrate [cytosol] + H+ [cytosol] + Nickel [cytosol]

6. Citrate transport in via Zn complex (CITt15)
   Citrate [extracellular space] + H+ [extracellular space] + Zinc [extracellular space] => Citrate [cytosol] + H+ [cytosol] + Zinc [cytosol]

7. Cobalt (Co+2) transport via diffusion (extracellular to cytoplasm) (COBALTt5)
   Co2+ [cytosol] <=> Co2+ [extracellular space]
   Genes: WP_022956034.1

8. Chromate transport out via proton antiport (CRO4t3)
   H+ [extracellular space] + Chromate [cytosol] => H+ [cytosol] + Chromate [extracellular space]
   Genes: WP_022956157.1

9. Copper export via ATPase (Cut1), EC 3.6.3.4
   ATP [cytosol] + Cu2+ [cytosol] + H2O [cytosol] => ADP [cytosol] + H+ [cytosol] + Phosphate [cytosol] + Cu2+ [extracellular space]
   Genes: WP_022956441.1

10. Cys Gly transport in via symport (CYSGLYt2ir)
   Cys-Gly [extracellular space] + H+ [extracellular space] => Cys-Gly [cytosol] + H+ [cytosol]

11. Iron (II) transport via ABC system (FE2abc)
   ATP [cytosol] + H2O [cytosol] + Fe2+ [extracellular space] => ADP [cytosol] + Fe2+ [cytosol] + H+ [cytosol] + Phosphate [cytosol]
   Genes: WP_022955038.1

12. Ferric iron uptake, plasma membrane (FE3t)
   Fe3+ [extracellular space] => Fe3+ [cytosol]
   Genes: WP_022956443.1

13. L glutamate transport via proton symport  reversible (GLUt2r)
   L-Glutamate [extracellular space] + H+ [extracellular space] <=> L-Glutamate [cytosol] + H+ [cytosol]
   Genes: WP_022955412.1

14. Hexadecanoate transport via proton symport (HDCAt2)
   H+ [extracellular space] + Hexadecanoate (n-C16:0) [extracellular space] => H+ [cytosol] + Hexadecanoate (n-C16:0) [cytosol]
   Genes: WP_022955974.1

15. Hexadecanoate transport via proton symport (HDCAt2pp)
   H+ [periplasm] + Hexadecanoate (n-C16:0) [periplasm] => H+ [cytosol] + Hexadecanoate (n-C16:0) [cytosol]
   Genes: WP_022955974.1 or WP_022956352.1 or WP_084682920.1

16. Ydroxyphenylacetate transport in via proton symporter (HPACt2r)
   H+ [extracellular space] + 4-Hydroxyphenylacetate [extracellular space] <=> H+ [cytosol] + 4-Hydroxyphenylacetate [cytosol]

17. Inositol transport in via proton symport (INSTt2)
   H+ [extracellular space] + Myo-Inositol [extracellular space] <=> H+ [cytosol] + Myo-Inositol [cytosol]

18. L-leucine transport via ABC system (LEUabc)
   ATP [cytosol] + H2O [cytosol] + L-Leucine [extracellular space] => ADP [cytosol] + H+ [cytosol] + L-Leucine [cytosol] + Phosphate [cytosol]
   Genes: WP_022956741.1 and WP_022956742.1 and WP_022956743.1 and WP_022956744.1 and WP_026913557.1

19. MAN6P transport inout via proton symport (MAN6Pt6)
   H+ [extracellular space] + D-Mannose 6-phosphate [extracellular space] <=> H+ [cytosol] + D-Mannose 6-phosphate [cytosol]

20. Magnesium transport in/out via permease (no H+) (MGt5)
   Magnesium [extracellular space] => Magnesium [cytosol]
   Genes: WP_022956034.1

21. NADH: quinone oxidoreductas, NQR-type (NADHNQR)
   4 H+ [cytosol] + Sodium [cytosol] + NADH [cytosol] + Ubiquinone-8 [cytosol] => NAD+ [cytosol] + Ubiquinol-8 [cytosol] + 3 H+ [periplasm] + Sodium [periplasm]
   Genes: WP_022956478.1 and WP_022956479.1 and WP_022956480.1 and WP_022956481.1 and WP_022956482.1 and WP_022956483.1

22. Sodium proton antiporter (H:NA is 2) (NAt3_2)
   Sodium [cytosol] + 2 H+ [extracellular space] => 2 H+ [cytosol] + Sodium [extracellular space]
   Genes: WP_022955455.1

23. O-antigen unit (O5) translocase (OAO5t3pp)
   H+ [periplasm] + Undecaprenyl diphosphate galactose-rhamnose-mannose-abequose-acetyl [cytosol] => H+ [cytosol] + Undecaprenyl diphosphate galactose-rhamnose-mannose-abequose-acetyl [periplasm]

24. O-antigen unit (O5) translocase (OAO5t3ex)
   Undecaprenyl diphosphate galactose-rhamnose-mannose-abequose-acetyl [periplasm] => Undecaprenyl diphosphate galactose-rhamnose-mannose-abequose-acetyl [extracellular space]

25. Octadecanoate transport via proton symport (OCDCAt2)
   H+ [extracellular space] + Octadecanoate (n-C18:0) [extracellular space] => H+ [cytosol] + Octadecanoate (n-C18:0) [cytosol]
   Genes: WP_022955974.1

26. Octadecanoate transport via proton symport (OCDCAt2pp)
   H+ [periplasm] + Octadecanoate (n-C18:0) [periplasm] => H+ [cytosol] + Octadecanoate (n-C18:0) [cytosol]
   Genes: WP_022955680.1

27. Octadecenoate transport via proton symport (OCDCEAt2pp)
   H+ [periplasm] + Octadecenoate (n-C18:1) [periplasm] => H+ [cytosol] + Octadecenoate (n-C18:1) [cytosol]
   Genes: WP_022955680.1

28. Phosphate transport in/out via three Na+ symporter (PIt7)
   3 Sodium [extracellular space] + Phosphate [extracellular space] => 3 Sodium [cytosol] + Phosphate [cytosol]
   Genes: WP_022956981.1

29. SKMt2
   H+ [extracellular space] + Shikimate [extracellular space] <=> H+ [cytosol] + Shikimate [cytosol]
   Genes: WP_022955125.1

30. Sulfate transport in via proton symport (SO4t2)
   H+ [extracellular space] + Sulfate [extracellular space] => H+ [cytosol] + Sulfate [cytosol]
   Genes: WP_022955629.1

31. Spermidine transport via ABC system (SPMDabc), EC 3.6.3.31
   ATP [cytosol] + H2O [cytosol] + Spermidine [extracellular space] => ADP [cytosol] + H+ [cytosol] + Phosphate [cytosol] + Spermidine [cytosol]

32. Spermidine transport in via proton symport (SPMDt2pp)
   H+ [periplasm] + Spermidine [periplasm] => H+ [cytosol] + Spermidine [cytosol]

33. Sulfur diffusion (St)
   Sulfur [extracellular space] <=> Sulfur [cytosol]
   Genes: none (spontaneous)

34. Sulfate transport via ABC system (SULabc), EC 3.6.3.25
   ATP [cytosol] + H2O [cytosol] + Sulfate [extracellular space] => ADP [cytosol] + H+ [cytosol] + Phosphate [cytosol] + Sulfate [cytosol]
   Genes: WP_022955629.1

35. Trehalose transport via PEP:Pyr PTS (TREpts), EC 2.7.1.69
   Phosphoenolpyruvate [cytosol] + Trehalose [extracellular space] => Pyruvate [cytosol] + Alpha,alpha'-Trehalose 6-phosphate [cytosol]

36. Thiosulfate transport via ABC system (TSULabc), EC 3.6.3.25
   ATP [cytosol] + H2O [cytosol] + Thiosulfate [extracellular space] => ADP [cytosol] + H+ [cytosol] + Phosphate [cytosol] + Thiosulfate [cytosol]
   Genes: WP_022955629.1

37. Tetradecanoate transport via proton symport (TTDCAt2)
   H+ [extracellular space] + Tetradecanoate (n-C14:0) [extracellular space] => H+ [cytosol] + Tetradecanoate (n-C14:0) [cytosol]
   Genes: WP_022955974.1

Genes: WP_022955412.1, WP_022956034.1, WP_022956157.1, WP_022956441.1, WP_022955038.1, WP_022956443.1, WP_022955974.1, WP_022956352.1, WP_084682920.1, WP_022956741.1, WP_022956742.1, WP_022956743.1, WP_022956744.1, WP_026913557.1, WP_022956478.1, WP_022956479.1, WP_022956480.1, WP_022956481.1, WP_022956482.1, WP_022956483.1, WP_022955455.1, WP_022955680.1, WP_022956981.1, WP_022955125.1, WP_022955629.1